Biotin biosynthesis in uncultured Gellertiella

Genome GCF_963457605.1 (Alphaproteobacteria); 7 of 8 orthologous groups present.

- UbiE, Ubiquinone/menaquinone biosynthesis C-methylase UbiE/MenG (COG2226): R2K59_RS04310 (WP_316655038.1, 341 aa), R2K59_RS04840 (WP_316655173.1, 270 aa), R2K59_RS07705 (WP_316656128.1, 227 aa), R2K59_RS07710 (WP_316656130.1, 247 aa), R2K59_RS08725 (WP_316656521.1, 257 aa), R2K59_RS09860 (WP_316650760.1, 265 aa), R2K59_RS12885 (WP_316651857.1, 258 aa), R2K59_RS15565 (WP_316652868.1, 248 aa)
- CypX, Cytochrome P450 (COG2124; EC 1.14.14.46): R2K59_RS07160 (WP_316655939.1, 420 aa), R2K59_RS07175 (WP_316655945.1, 393 aa), R2K59_RS10760 (WP_316651090.1, 474 aa), R2K59_RS18040 (WP_316657183.1, 416 aa)
- BioF, 7-keto-8-aminopelargonate synthetase (COG0156; EC 2.3.1.47): R2K59_RS01795 (WP_316654193.1, 378 aa), R2K59_RS04680 (WP_316655137.1, 397 aa), R2K59_RS08940 (WP_316656597.1, 404 aa)
- BioA, Adenosylmethionine-8-amino-7-oxononanoate aminotransferase (COG0161; EC 2.6.1.62): R2K59_RS01785 (WP_316654189.1, 426 aa), R2K59_RS05300 (WP_316656953.1, 442 aa), R2K59_RS09850 (WP_316650756.1, 469 aa), R2K59_RS11085 (WP_316651181.1, 449 aa), R2K59_RS16975 (WP_316653350.1, 455 aa)
- BioD, Dethiobiotin synthetase (COG0132; EC 6.3.3.3): R2K59_RS01790 (WP_316654191.1, 207 aa)
- BioB, Biotin synthase (COG0502; EC 2.8.1.6): R2K59_RS01800 (WP_316654195.1, 348 aa)
- BirA2, Biotin-protein ligase (COG0340; EC 6.3.4.15): R2K59_RS18230 (WP_316653594.1, 261 aa)
Not found in this genome: BioW (COG1424)
